D-ribose degradation in Actinomadura litoris

Class: Carbohydrate metabolism. Proteins placed by automatic annotation (unreviewed entries).

Sub-pathway: D-ribose 5-phosphate from beta-D-ribopyranose
Step 2 of 2: ribokinase (EC 2.7.1.15). Genes: rbsK (GNZ18_18725, A0A7K1L2U2)
  D-ribose + ATP = D-ribose 5-phosphate + ADP + H(+) [RHEA:13697]
